One subsystem of AGORA2 Enterococcus faecalis ERR1203921, a genome-scale metabolic model of Enterococcus faecalis ERR1203921, version 2.01: 8 reactions and 8 genes.

- D-Erythrose 4-phosphate + H2O + Phosphoenolpyruvate -> 2-Dehydro-3-deoxy-D-arabino-heptonate 7-phosphate + phosphate in the cytosol. 3-deoxy-D-arabino-heptulosonate 7-phosphate synthetase (EC 4.1.2.15), encoded by unknown genes and ERR1203921.contigs.RAST.CDS.2062.
- 2-Dehydro-3-deoxy-D-arabino-heptonate 7-phosphate -> 3-Dehydroquinate + phosphate in the cytosol. 3-dehydroquinate synthase (EC 4.2.3.4), encoded by ERR1203921.contigs.RAST.CDS.2063.
- 3-Dehydroquinate -> 3-Dehydroshikimate + H2O in the cytosol. 3-dehydroquinate dehydratase, irreversible (EC 4.2.1.10), encoded by ERR1203921.contigs.RAST.CDS.1256.
- 3-Dehydroshikimate + H+ + NADPH <-> NADP+ + Shikimate in the cytosol. shikimate dehydrogenase (EC 1.1.1.25), encoded by ERR1203921.contigs.RAST.CDS.2061.
- ATP + Shikimate -> ADP + H+ + Shikimate 5-phosphate in the cytosol. shikimate kinase (EC 2.7.1.71), encoded by ERR1203921.contigs.RAST.CDS.2067.
- Phosphoenolpyruvate + Shikimate 5-phosphate <-> 5-O-(1-Carboxyvinyl)-3-phosphoshikimate + phosphate in the cytosol. 3-phosphoshikimate 1-carboxyvinyltransferase (EC 2.5.1.19), encoded by ERR1203921.contigs.RAST.CDS.2066.
- 5-O-(1-Carboxyvinyl)-3-phosphoshikimate -> chorismate + phosphate in the cytosol. chorismate synthase (EC 4.2.3.5), encoded by ERR1203921.contigs.RAST.CDS.2064.
- H+ + Prephenate -> CO2 + H2O + keto-phenylpyruvate in the cytosol. prephenate dehydratase (EC 4.2.1.51), encoded by ERR1203921.contigs.RAST.CDS.2068.

Genes: ERR1203921.contigs.RAST.CDS.2064, ERR1203921.contigs.RAST.CDS.2062, ERR1203921.contigs.RAST.CDS.2063, ERR1203921.contigs.RAST.CDS.1256, ERR1203921.contigs.RAST.CDS.2068, ERR1203921.contigs.RAST.CDS.2066, ERR1203921.contigs.RAST.CDS.2061, ERR1203921.contigs.RAST.CDS.2067

Subsystem: Phenylalanine metabolism